Pathway: Fructose and mannose metabolism - Flavobacterium bizetiae
KEGG pathway fbi00051
Organism: Flavobacterium bizetiae (Prokaryotes > Bacteria > Bacteroidota > Flavobacterium)
The steps and any description are KEGG's general ones. This genome's genes are matched to them by orthology.
Class: Metabolism > Carbohydrate metabolism

[GDP-Man biosynthesis, Fru-6P => GDP-Man (module M01000, complete in this genome)]
1) D-Fructose 6-phosphate <=> D-Mannose 6-phosphate. D-Mannose 6-phosphate <=> D-Fructose 6-phosphate (R00772, EC 5.3.1.8). Catalysed by mannose-6-phosphate isomerase: L0669_01385.
2) D-Mannose 6-phosphate <=> D-Mannose 1-phosphate (R01818, EC 5.4.2.8). Catalysed by phosphomannomutase: glmM (L0669_19975).
3) D-Mannose 1-phosphate => GDP-mannose. GTP + D-Mannose 1-phosphate <=> Diphosphate + GDP-mannose (R00885, EC 2.7.7.13). Catalysed by mannose-1-phosphate guanylyltransferase: L0669_01780.

[GDP-L-Fuc biosynthesis, GDP-Man => GDP-L-Fuc (module M01016, complete in this genome)]
1) GDP-mannose => GDP-4-dehydro-6-deoxy-D-mannose. GDP-mannose <=> GDP-4-dehydro-6-deoxy-D-mannose + H2O (R00888, EC 4.2.1.47). Catalysed by GDPmannose 4,6-dehydratase: gmd (L0669_01680).
2) GDP-4-dehydro-6-deoxy-D-mannose => GDP-L-fucose. GDP-L-fucose + NADP+ <=> GDP-4-dehydro-6-deoxy-D-mannose + NADPH + H+ (R05692, EC 1.1.1.271). Catalysed by GDP-L-fucose synthase: L0669_01675.

[Further reactions]
* D-Fructose => D-Fructose 6-phosphate. ATP + D-Fructose <=> ADP + D-Fructose 6-phosphate (R00760, EC 2.7.1.4). Catalysed by fructokinase: L0669_18795.
* D-Fructose 6-phosphate => D-Fructose 1,6-bisphosphate. ATP + D-Fructose 6-phosphate <=> ADP + D-Fructose 1,6-bisphosphate (R00756, EC 2.7.1.11). Catalysed by 6-phosphofructokinase 1: pfkA (L0669_20490).
* D-Fructose 1,6-bisphosphate => D-Fructose 6-phosphate. D-Fructose 1,6-bisphosphate + H2O <=> D-Fructose 6-phosphate + Orthophosphate (R00762, EC 3.1.3.11). Catalysed by fructose-1,6-bisphosphatase I: fbp (L0669_02785).
* D-Fructose 1,6-bisphosphate <=> D-Glyceraldehyde 3-phosphate. D-Fructose 1,6-bisphosphate <=> Glycerone phosphate + D-Glyceraldehyde 3-phosphate (R01068, EC 4.1.2.13). Catalysed by fructose-bisphosphate aldolase, class I: L0669_04875; fructose-bisphosphate aldolase, class II: fbaA (L0669_07540).
* D-Glyceraldehyde 3-phosphate <=> Glycerone phosphate (R01015, EC 5.3.1.1). Catalysed by triosephosphate isomerase (TIM): tpiA (L0669_13845).
* D-Fructose 1-phosphate <=> Glycerone phosphate + D-Glyceraldehyde (R02568, EC 4.1.2.13). Catalysed by fructose-bisphosphate aldolase, class I: L0669_04875; fructose-bisphosphate aldolase, class II: fbaA.
* 1,4-beta-D-Mannan => D-Mannose. 1,4-beta-D-Mannan + (n-1) H2O <=> n D-Mannose (R01332, EC 3.2.1.78). Catalysed by mannan endo-1,4-beta-mannosidase: L0669_23050, L0669_23070; mannan endo-1,4-beta-mannosidase: L0669_23075.
* Fructan => D-Fructose. Fructan(n+1) + H2O <=> D-Fructose + Fructan(n) (R00879, EC 3.2.1.80). Catalysed by fructan beta-fructosidase: L0669_18820.
* L-Rhamnose <=> L-Rhamnulose (R02437, EC 5.3.1.14). Catalysed by L-rhamnose isomerase / sugar isomerase: L0669_18855.
* alpha-D-Glucose <=> D-Fructose (R00878, EC 5.3.1.5). Catalysed by xylose isomerase: xylA (L0669_03980), xylA (L0669_10555).
* D-Allose 6-phosphate <=> D-Allulose 6-phosphate (R09030, EC 5.3.1.6). Catalysed by ribose 5-phosphate isomerase B: rpiB (L0669_05200).
* L-Fucono-1,5-lactone => L-Fuconate. L-Fucono-1,5-lactone + H2O <=> L-Fuconate (R10689, EC 3.1.1.120). Catalysed by L-fucono-1,5-lactonase: L0669_05655.
* beta-L-Fucopyranose => L-Fucono-1,5-lactone. beta-L-Fucopyranose + NADP+ <=> L-Fucono-1,5-lactone + NADPH + H+ (R13105, EC 1.1.1.435). Catalysed by L-fucose dehydrogenase: L0669_05685.

[Modules complete in this genome]
* GDP-L-Fuc biosynthesis, GDP-Man => GDP-L-Fuc (M01016)
* GDP-Man biosynthesis, Fru-6P => GDP-Man (M01000)
